Organism: Halalkalibacter krulwichiae. Proteins placed by automatic annotation (unreviewed entries).

Sub-pathway: phenylpyruvate from prephenate
Step 1 of 1: prephenate dehydratase (EC 4.2.1.51). Genes: pheA (BkAM31D_04610, A0A1X9M701)
  prephenate + H(+) = 3-phenylpyruvate + CO2 + H2O [RHEA:21648]

Pathway: L-phenylalanine biosynthesis (amino-acid biosynthesis) in Halalkalibacter krulwichiae.
